Glutathione metabolism in Hymenobacter edaphi

Class: Sulfur metabolism. Proteins placed by automatic annotation (unreviewed entries).

Member: gamma-glutamyltransferase (EC 2.3.2.2); glutathione gamma-glutamate hydrolase (EC 3.4.19.13). Genes: ggt (DLM85_16330, A0A328BDA0)
  an N-terminal (5-L-glutamyl)-[peptide] + an alpha-amino acid = 5-L-glutamyl amino acid + an N-terminal L-alpha-aminoacyl-[peptide] [RHEA:23904]
  glutathione + H2O = L-cysteinylglycine + L-glutamate [RHEA:28807]
  an S-substituted glutathione + H2O = an S-substituted L-cysteinylglycine + L-glutamate [RHEA:59468]
